Organism: Archangium gephyra DSM 2261, genome GCF_001027285.1 (Myxococcota); 8 of 18 orthologous groups of one pathway present.

- GlpA, Glycerol-3-phosphate dehydrogenase (COG0578; EC 1.1.5.3): AA314_RS52160 (WP_082175624.1, 847 aa), AA314_RS56630 (WP_245682328.1, 281 aa)
  a quinone + sn-glycerol 3-phosphate = dihydroxyacetone phosphate + a quinol
- GpsA, Glycerol-3-phosphate dehydrogenase (COG0240; EC 1.1.1.94): AA314_RS12890 (WP_047855706.1, 333 aa)
  (1) sn-glycerol 3-phosphate + NAD(+) = dihydroxyacetone phosphate + NADH + H(+). (2) sn-glycerol 3-phosphate + NADP(+) = dihydroxyacetone phosphate + NADPH + H(+)
- PksG, 3-hydroxy-3-methylglutaryl CoA synthase (COG3425; EC 2.3.3.10): AA314_RS09180 (WP_047855133.1, 396 aa), AA314_RS15975 (WP_047856173.1, 417 aa)
  acetoacetyl-CoA + acetyl-CoA + H2O = (3S)-3-hydroxy-3-methylglutaryl-CoA + CoA + H(+)
- HMG1, Hydroxymethylglutaryl-CoA reductase (COG1257; EC 1.1.1.34): AA314_RS09065 (WP_047855115.1, 440 aa), AA314_RS18675 (WP_047856569.1, 442 aa)
  (R)-mevalonate + 2 NADP(+) + CoA = (3S)-3-hydroxy-3-methylglutaryl-CoA + 2 NADPH + 2 H(+)
- ERG12, Mevalonate kinase (COG1577; EC 2.7.1.36): AA314_RS18680 (WP_047856570.1, 317 aa), AA314_RS18690 (WP_047856572.1, 359 aa)
  (R)-mevalonate + ATP = (R)-5-phosphomevalonate + ADP + H(+)
- MVD1, Mevalonate pyrophosphate decarboxylase (COG3407; EC 4.1.1.33): AA314_RS18685 (WP_047856571.1, 330 aa)
  (R)-5-diphosphomevalonate + ATP = isopentenyl diphosphate + ADP + CO2 + phosphate
- LldD, Isopentenyl-diphosphate delta-isomerase (COG1304; EC 5.3.3.2): AA314_RS01675 (WP_047854005.1, 344 aa), AA314_RS18670 (WP_047856568.1, 352 aa), AA314_RS27835 (WP_047857960.1, 398 aa)
  isopentenyl diphosphate = dimethylallyl diphosphate
- IspA, Geranylgeranyl pyrophosphate synthase (COG0142; EC 2.5.1.10): AA314_RS09050 (WP_047855113.1, 361 aa), AA314_RS21195 (WP_047856954.1, 296 aa), AA314_RS25135 (WP_116120883.1, 340 aa), AA314_RS25445 (WP_047862316.1, 334 aa), AA314_RS26250 (WP_245682599.1, 341 aa), AA314_RS53780 (WP_053066353.1, 570 aa)
  isopentenyl diphosphate + (2E)-geranyl diphosphate = (2E,6E)-farnesyl diphosphate + diphosphate
Not found in this genome: DAK1 (COG2376), GldA (COG0371), ERG8 (COG3890), Idi (COG1443), Dxr (COG0743), IspD (COG1211), IspE (COG1947), IspF (COG0245), IspG (COG0821), IspH (COG0761)

Pathway or system: Isoprenoid biosynthesis.
